Organism: Avicennia marina
Source: MapMan bin assignment (PLAZA 5.0)

Nuclear pore complex (34):
MSTRG.10773, MSTRG.10810, MSTRG.11036, MSTRG.11550, MSTRG.11934, MSTRG.12127, MSTRG.12811, MSTRG.14572, MSTRG.16568, MSTRG.1660, MSTRG.19598, MSTRG.20018, MSTRG.2043, MSTRG.2128, MSTRG.22647, MSTRG.22695, MSTRG.22784, MSTRG.23794, MSTRG.26130, MSTRG.27548, MSTRG.27785, MSTRG.28219, MSTRG.3144, MSTRG.3808, MSTRG.4545,
MSTRG.4728, MSTRG.5181, MSTRG.6162, MSTRG.6644, MSTRG.7992, MSTRG.8325, MSTRG.9022, MSTRG.929, MSTRG.930

Cargo receptor activities (32):
MSTRG.21983, MSTRG.10949, MSTRG.3036, MSTRG.5134, MSTRG.17352, MSTRG.12021, MSTRG.7703, MSTRG.12790, MSTRG.4395, MSTRG.27930, MSTRG.16514, MSTRG.27015, MSTRG.13818, MSTRG.316, MSTRG.20488, MSTRG.10207, MSTRG.26722, MSTRG.21664, MSTRG.18015, MSTRG.10132, MSTRG.27955, MSTRG.18120, MSTRG.5729, MSTRG.18877, MSTRG.24604,
MSTRG.8642, MSTRG.5556, MSTRG.8577, MSTRG.5148, MSTRG.26934, MSTRG.20437, MSTRG.4792

GTPase (4):
MSTRG.11763, MSTRG.1639, MSTRG.25855, MSTRG.13987

Ran-activating (3):
MSTRG.10000, MSTRG.18234, MSTRG.4012

Ran-activation accessory (4):
MSTRG.11647, MSTRG.1695, MSTRG.14074, MSTRG.25971

RanGDP-specific nuclear import factor (3):
MSTRG.13305, MSTRG.24100, MSTRG.494

MapMan bin: Protein translocation > nucleus > nucleocytoplasmic transport
Identifier: 23.5.1
Parent bin: Protein translocation > nucleus
Child terms with annotated genes: Protein translocation > nucleus > nucleocytoplasmic transport > nuclear pore complex (NPC) (34); Protein translocation > nucleus > nucleocytoplasmic transport > cargo receptor activities (32); Protein translocation > nucleus > nucleocytoplasmic transport > GTPase (Ran) (4); Protein translocation > nucleus > nucleocytoplasmic transport > Ran-activating protein (Ran-GAP) (3); Protein translocation > nucleus > nucleocytoplasmic transport > Ran-activation accessory protein (RanBP1) (4); Protein translocation > nucleus > nucleocytoplasmic transport > RanGDP-specific nuclear import factor (NTF2) (3)
